Pathway: Sphingolipid metabolism - Radiobacillus kanasensis
KEGG pathway rax00600
Organism: Radiobacillus kanasensis (Prokaryotes > Bacteria > Bacilli > Radiobacillus)
Projected from a reference pathway through KEGG orthologs, so not all of it need apply to this organism.
Class: Metabolism > Lipid metabolism

## Reactions
- Digalactosylceramide => Galactosylceramide. Digalactosylceramide + H2O <=> Galactosylceramide + D-Galactose (R04019, EC 3.2.1.22). Catalysed by alpha-galactosidase: KO561_15925; alpha-galactosidase: KO561_16585.
- Lactosylceramide => Glucosylceramide. Lactosylceramide + H2O <=> Glucosylceramide + D-Galactose (R03355, EC 3.2.1.23). Catalysed by beta-galactosidase: KO561_16445.
- alpha-D-Galactosyl-(1->4)-beta-D-galactosyl-(1->4)-beta-D-glucosyl-(1<->1)-ceramide => Lactosylceramide. alpha-D-Galactosyl-(1->4)-beta-D-galactosyl-(1->4)-beta-D-glucosyl-(1<->1)-ceramide + H2O <=> D-Galactose + Lactosylceramide (R03618, EC 3.2.1.22). Catalysed by alpha-galactosidase: KO561_15925; alpha-galactosidase: KO561_16585.
